Natural killer cell mediated cytotoxicity - Vulpes vulpes (red fox)
KEGG pathway vvp04650
Organism: Vulpes vulpes (red fox) (Eukaryotes > Animals > Mammals > Carnivora)
Genes are placed on KEGG's reference pathway by orthology. The organism may not use every step.
Class: Organismal Systems > Immune system

Natural killer (NK) cells are lymphocytes of the innate immune system that are involved in early defenses against both allogeneic (nonself) cells and autologous cells undergoing various forms of stress, such as infection with viruses, bacteria, or parasites or malignant transformation. Although NK cells do not express classical antigen receptors of the immunoglobulin gene family, such as the antibodies produced by B cells or the T cell receptor expressed by T cells, they are equipped with various receptors whose engagement allows them to discriminate between target and nontarget cells. Activating receptors bind ligands on the target cell surface and trigger NK cell activation and target cell lysis. However Inhibitory receptors recognize MHC class I molecules (HLA) and inhibit killing by NK cells by overruling the actions of the activating receptors. This inhibitory signal is lost when the target cells do not express MHC class I and perhaps also in cells infected with virus, which might inhibit MHC class I exprssion or alter its conformation. The mechanism of NK cell killing is the same as that used by the cytotoxic T cells generated in an adaptive immune response; cytotoxic granules are released onto the surface of the bound target cell, and the effector proteins they contain penetrate the cell membrane and induce programmed cell death.

Interactions and regulation (reference wiring, genes placed by orthology)
- The complex of KLRD1 + 112917497 [KLRC1]/112917498 [KLRC1]/112917500 [KLRC1] activates PTPN6 and PTPN11/112926139 [PTPN11].
- PTPN11/112926139 [PTPN11] inhibits VAV2/VAV1/VAV3, LCP2 and LAT/LAT2 by dephosphorylation.
- LCP2 activates GRB2.
- GRB2 activates SOS2/SOS1.
- SOS2/SOS1 activates HRAS/KRAS/NRAS.
- HRAS/KRAS/NRAS activates BRAF/RAF1/ARAF.
- BRAF/RAF1/ARAF activates MAP2K2 by phosphorylation.
- MAP2K2 activates MAPK1/MAPK3 by phosphorylation.
- MAPK1/MAPK3 acts indirectly on TNF, CSF2 and IFNG.
- IFNG activates IFNGR1/IFNGR2 and IFNAR1 group (IFNAR1, IFNAR2, IFNGR1, IFNGR2).
- IFNGR1/IFNGR2 acts indirectly on FAS.
- IFNAR1 group acts indirectly on TNFSF10.
- VAV2/VAV1/VAV3 activates RAC1/RAC2/RAC3.
- RAC1/RAC2/RAC3 activates PAK1.
- PAK1 activates MAP2K2 by phosphorylation.
- LAT/LAT2 activates GRB2.
- PTPN6 inhibits VAV2/VAV1/VAV3, LCP2 and LAT/LAT2 by dephosphorylation.
- ICAM1/ICAM2 activates the complex of ITGAL + ITGB2.
- ICAM1/ICAM2 activates the complex of ITGB2 + ITGAL.
- The complex of ITGB2 + ITGAL activates PTK2B and VAV2/VAV1/VAV3.
- PTK2B activates RAC1/RAC2/RAC3.
- LCK activates TYROBP by phosphorylation.
- TYROBP activates ZAP70 and SYK.
- TYROBP binds KLRD1 and 112914163 [NCR2].
- SYK activates PIK3CD group (PIK3CD, PIK3CA, PIK3CB, PIK3R2, PIK3R3, PIK3R1) and SHC1 group (SHC1, SHC2, SHC3, SHC4).
- SYK activates LCP2, LAT/LAT2 and LAT by phosphorylation.
- SHC1 group activates GRB2.
- PIK3CD group activates RAC1/RAC2/RAC3.
- LAT activates GRB2 and PLCG1/PLCG2/112911890 [PLCG2].
- ZAP70 activates PIK3CD group and SHC1 group.
- ZAP70 activates LCP2, LAT/LAT2 and LAT by phosphorylation.
- SH3BP2 binds VAV2/VAV1/VAV3 and PLCG1/PLCG2/112911890 [PLCG2].
- PLCG1/PLCG2/112911890 [PLCG2] activates VAV2/VAV1/VAV3.
- 112912798 [IGH] activates 112914295 [FCGR3].
- FYN activates TYROBP, FCER1G and CD247 by phosphorylation.
- CD247 activates ZAP70 and SYK.
- CD247 binds NCR1, 112914295 [FCGR3] and NCR3.
- FCER1G activates ZAP70 and SYK.
- FCER1G binds NCR1, 112914295 [FCGR3] and NCR3.
- RAET1E activates KLRK1.
- 112919519 [ULBP] activates KLRK1.
- CD48 activates CD244.
- CD244 activates SH2D1B, SH2D1A and LAT.
- SH2D1A activates FYN.
- FYN activates CD244 by phosphorylation.
- PPP3CA group (PPP3CA, PPP3CB, PPP3CC, PPP3R2, PPP3R1) activates NFATC2/NFATC1 by dephosphorylation.
- NFATC2/NFATC1 acts indirectly on TNF and CSF2.
- IFNG group (IFNG, IFNB1, 112911635 [IFNA], 112911642 [IFNA], 112911646 [IFNA], 112911647 [IFNA], 112911648 [IFNA], 112911649 [IFNA], 112921941 [IFNA], 112921942 [IFNA], 112921945 [IFNA]) activates IFNAR1 group.
- FASLG activates FAS.
- 112926569 [GZMB] activates CASP3 and BID.

Genes
- PIK3CD (112924665): phosphatidylinositol 4,5-bisphosphate 3-kinase catalytic subunit delta isoform [K00922; EC 2.7.1.153]
- PIK3CA (112926217): phosphatidylinositol 4,5-bisphosphate 3-kinase catalytic subunit alpha isoform [K00922; EC 2.7.1.153]
- PIK3CB (112934961): phosphatidylinositol 4,5-bisphosphate 3-kinase catalytic subunit beta isoform [K00922; EC 2.7.1.153]
- PLCG1 (112928123): 1-phosphatidylinositol 4,5-bisphosphate phosphodiesterase gamma-1 isoform X1 [K01116; EC 3.1.4.11]
- 112926569: granzyme B-like [K01353; EC 3.4.21.79]
- CASP3 (112934766): caspase-3 isoform X1 [K02187; EC 3.4.22.56]
- PIK3R2 (112913170): phosphatidylinositol 3-kinase regulatory subunit beta [K02649]
- PIK3R3 (112914774): phosphatidylinositol 3-kinase regulatory subunit gamma isoform X1 [K02649]
- PIK3R1 (112935820): phosphatidylinositol 3-kinase regulatory subunit alpha isoform X1 [K02649]
- PRKCA (112920728): protein kinase C alpha type [K02677; EC 2.7.11.13]
- HRAS (112914428): GTPase HRas isoform X1 [K02833]
- SOS2 (112921310): son of sevenless homolog 2 [K03099]
- SOS1 (112935267): son of sevenless homolog 1 isoform X1 [K03099]
- TNF (112913803): tumor necrosis factor [K03156]
- PPP3CA (112908364): serine/threonine-protein phosphatase 2B catalytic subunit alpha isoform isoform X1 [K04348; EC 3.1.3.16]
- PPP3CB (112924308): serine/threonine-protein phosphatase 2B catalytic subunit beta isoform isoform X1 [K04348; EC 3.1.3.16]
- PPP3CC (112926818): serine/threonine-protein phosphatase 2B catalytic subunit gamma isoform isoform X1 [K04348; EC 3.1.3.16]
- GRB2 (112920790): growth factor receptor-bound protein 2 [K04364]
- BRAF (112907060): serine/threonine-protein kinase B-raf isoform X1 [K04365; EC 2.7.11.1]
- RAF1 (112933694): RAF proto-oncogene serine/threonine-protein kinase isoform X1 [K04366; EC 2.7.11.1]
- MAP2K2 (112935545): dual specificity mitogen-activated protein kinase kinase 2 [K04369; EC 2.7.12.2]
- MAPK1 (112907501): mitogen-activated protein kinase 1 [K04371; EC 2.7.11.24]
- MAPK3 (112929340): mitogen-activated protein kinase 3 [K04371; EC 2.7.11.24]
- FASLG (112921762): tumor necrosis factor ligand superfamily member 6 [K04389]
- FAS (112931965): tumor necrosis factor receptor superfamily member 6 [K04390]
- RAC1 (112910012): ras-related C3 botulinum toxin substrate 1 [K04392]
- PAK1 (112928622): serine/threonine-protein kinase PAK 1 [K04409; EC 2.7.11.1]
- NFATC1 (112919341): nuclear factor of activated T-cells, cytoplasmic 1 isoform X1 [K04446]
- IFNG (112922237): interferon gamma [K04687]
- TNFSF10 (112926677): tumor necrosis factor ligand superfamily member 10 [K04721]
- BID (112917438): BH3-interacting domain death agonist isoform X1 [K04726]
- IFNAR1 (112909256): interferon alpha/beta receptor 1 [K05130]
- IFNAR2 (112909270): interferon alpha/beta receptor 2 isoform X1 [K05131]
- IFNGR1 (112919471): interferon gamma receptor 1 [K05132]
- IFNGR2 (112909266): interferon gamma receptor 2 isoform X1 [K05133]
- 112911635: interferon alpha-1/2-like [K05414]
- 112911642: interferon alpha-3-like [K05414]
- 112911646: interferon alpha-1/2 [K05414]
- 112911647: interferon alpha-1/2-like [K05414]
- 112911648: interferon alpha-1/2 [K05414]
- 112911649: interferon alpha-1/2-like [K05414]
- 112921941: interferon alpha-1/2-like [K05414]
- 112921942: interferon alpha-1/2-like [K05414]
- 112921945: interferon alpha-2-like [K05414]
- IFNB1 (112921940): interferon beta [K05415]
- CSF2 (112917041): granulocyte-macrophage colony-stimulating factor [K05427]
- PTPN6 (112917324): tyrosine-protein phosphatase non-receptor type 6 isoform X1 [K05697; EC 3.1.3.48]
- FYN (112925186): tyrosine-protein kinase Fyn [K05703; EC 2.7.10.2]
- ITGAL (112929237): integrin alpha-L isoform X1 [K05718]
- VAV2 (112906971): guanine nucleotide exchange factor VAV2 isoform X1 [K05730]
- VAV1 (112911843): proto-oncogene vav [K05730]
- VAV3 (112918233): guanine nucleotide exchange factor VAV3 isoform X1 [K05730]
- SYK (112908642): tyrosine-protein kinase SYK isoform X1 [K05855; EC 2.7.10.2]
- LCK (112931744): tyrosine-protein kinase Lck [K05856; EC 2.7.10.2]
- 112911890: 1-phosphatidylinositol 4,5-bisphosphate phosphodiesterase gamma-2-like [K05859; EC 3.1.4.11]
- PLCG2 (112912331): 1-phosphatidylinositol 4,5-bisphosphate phosphodiesterase gamma-2 [K05859; EC 3.1.4.11]
- PTK2B (112926788): protein-tyrosine kinase 2-beta [K05871; EC 2.7.10.2]
- PPP3R2 (112930770): calcineurin subunit B type 2 [K06268]
- PPP3R1 (112934379): calcineurin subunit B type 1 [K06268]
- SHC1 (112918897): SHC-transforming protein 1 isoform X1 [K06279]
- CD247 (112923417): T-cell surface glycoprotein CD3 zeta chain [K06453]
- 112914295: low affinity immunoglobulin gamma Fc region receptor III-like isoform X1 [K06463]
- ITGB2 (112909536): integrin beta-2 isoform X1 [K06464]
- CD48 (112910126): CD48 antigen isoform X1 [K06479]
- ICAM1 (112909640): intercellular adhesion molecule 1 isoform X1 [K06490]
- KLRD1 (112917501): natural killer cells antigen CD94 [K06516]
- ICAM2 (112920711): intercellular adhesion molecule 2 isoform X1 [K06523]
- 112917497: LOW QUALITY PROTEIN: NKG2-A/NKG2-B type II integral membrane protein-like [K06541]
- 112917498: NKG2-F type II integral membrane protein-like [K06541]
- 112917500: NKG2-A/NKG2-B type II integral membrane protein-like [K06541]
- CD244 (112910086): natural killer cell receptor 2B4 [K06582]
- KLRK1 (112917571): NKG2-D type II integral membrane protein [K06728]
- NCR1 (112909419): natural cytotoxicity triggering receptor 1 [K06741]
- 112914163: natural cytotoxicity triggering receptor 2-like [K06742]
- NCR3 (112913730): natural cytotoxicity triggering receptor 3 [K06743]
- 112912798: Ig heavy chain Mem5-like [K06856]
- 112926139: tyrosine-protein phosphatase non-receptor type 11-like [K07293; EC 3.1.3.48]
- PTPN11 (112935165): tyrosine-protein phosphatase non-receptor type 11 isoform X1 [K07293; EC 3.1.3.48]
- ZAP70 (112915328): tyrosine-protein kinase ZAP-70 [K07360; EC 2.7.10.2]
- LCP2 (112926290): lymphocyte cytosolic protein 2 [K07361]
- LAT (112929337): linker for activation of T-cells family member 1 [K07362]
- PRF1 (112928351): perforin 1 [K07818]
- KRAS (112917213): GTPase KRas isoform X1 [K07827]
- NRAS (112916766): GTPase NRas [K07828]
- RAC2 (112929159): ras-related C3 botulinum toxin substrate 2 [K07860]
- RAC3 (112920582): ras-related C3 botulinum toxin substrate 3 [K07861]
- FCER1G (112910088): high affinity immunoglobulin epsilon receptor subunit gamma [K07983]
- SH3BP2 (112920325): SH3-domain binding protein 2 [K07984]
- 112919519: UL16 binding protein [K07986]
- RAET1E (112919407): retinoic acid early transcript 1 [K07987]
- SH2D1B (112914302): SH2 domain-containing protein 1B [K07989]
- SH2D1A (112934462): SH2 domain-containing protein 1A [K07990]
- TYROBP (112928547): TYRO protein tyrosine kinase binding protein [K07992]
- ARAF (112907269): serine/threonine-protein kinase A-Raf isoform X1 [K08845; EC 2.7.11.1]
- NFATC2 (112931886): LOW QUALITY PROTEIN: nuclear factor of activated T-cells, cytoplasmic 2 [K17332]
- SHC2 (112935467): SHC-transforming protein 2 isoform X1 [K17447]
- SHC3 (112908627): SHC-transforming protein 3 [K17448]
- SHC4 (112920045): SHC-transforming protein 4 [K17449]
- PRKCB (112908300): protein kinase C beta type isoform X1 [K19662; EC 2.7.11.13]
- PRKCG (112909321): protein kinase C gamma type isoform X1 [K19663; EC 2.7.11.13]
- LAT2 (112935715): linker for activation of T-cells family member 2 [K26356]
